Lipoprotein biosynthesis (N-acyl transfer) in Candidatus Symbiobacter mobilis CR

Class: Protein modification. Proteins placed by automatic annotation (unreviewed entries).

Member: apolipoprotein N-acyltransferase (EC 2.3.1.269). Genes: lnt (Cenrod_0620, U5N952)
  N-terminal S-1,2-diacyl-sn-glyceryl-L-cysteinyl-[lipoprotein] + a glycerophospholipid = N-acyl-S-1,2-diacyl-sn-glyceryl-L-cysteinyl-[lipoprotein] + a 2-acyl-sn-glycero-3-phospholipid + H(+) [RHEA:48228]
